# Cellular respiration > oxidative phosphorylation > NADH dehydrogenase complex > non-core modules > beta subcomplex > component NDUFB8

Organism: Panicum hallii
Source: MapMan bin assignment (PLAZA 5.0)

Genes assigned to this bin (1):
- Pahal.9G393100

Identifier: 2.4.1.4.2.6
Parent bin: Cellular respiration > oxidative phosphorylation > NADH dehydrogenase complex > non-core modules > beta subcomplex
